Fatty acids biosynthesis in Pediococcus claussenii ATCC BAA-344

Genome GCF_000237995.1 (Bacilli); 11 of 15 orthologous groups present.

- AccA, Acetyl-CoA carboxylase alpha subunit (COG0825; EC 6.4.1.2): PECL_RS00540 (WP_014214640.1, 256 aa), PECL_RS01730 (WP_231952018.1, 258 aa)
  hydrogencarbonate + acetyl-CoA + ATP = malonyl-CoA + ADP + phosphate + H(+)
- AccB, Biotin carboxyl carrier protein (COG0511): PECL_RS00520 (WP_014214636.1, 148 aa), PECL_RS10270 (WP_014214872.1, 123 aa)
- AccD, Acetyl-CoA carboxylase beta subunit (COG0777; EC 6.4.1.2): PECL_RS00535 (WP_014214639.1, 273 aa), PECL_RS01725 (WP_014214874.1, 266 aa)
  hydrogencarbonate + acetyl-CoA + ATP = malonyl-CoA + ADP + phosphate + H(+)
- FabD, Malonyl CoA-acyl carrier protein transacylase (COG0331; EC 2.3.1.39): PECL_RS00505 (WP_014214633.1, 307 aa)
  holo-[ACP] + malonyl-CoA = malonyl-[ACP] + CoA
- FabH, 3-oxoacyl-[acyl-carrier-protein] synthase III (COG0332; EC 2.3.1.41;EC 2.3.1.180): PECL_RS00495 (WP_014214631.1, 324 aa), PECL_RS01710 (WP_014214871.1, 323 aa)
  a fatty acyl-[ACP] + malonyl-[ACP] + H(+) = a 3-oxoacyl-[ACP] + holo-[ACP] + CO2; malonyl-[ACP] + acetyl-CoA + H(+) = 3-oxobutanoyl-[ACP] + CO2 + CoA
- FabG, 3-oxoacyl-[acyl-carrier-protein] reductase (COG1028; EC 1.1.1.100): PECL_RS00510 (WP_014214634.1, 242 aa), PECL_RS03375 (WP_014215194.1, 240 aa), PECL_RS07845 (WP_014216050.1, 330 aa), PECL_RS08475 (WP_014216180.1, 253 aa), PECL_RS08575 (WP_014216200.1, 242 aa), PECL_RS08610 (WP_014216207.1, 231 aa)
  a (3R)-hydroxyacyl-[ACP] + NADP(+) = a 3-oxoacyl-[ACP] + NADPH + H(+)
- FabA, 3-hydroxymyristoyl/3-hydroxydecanoyl-[acyl carrier protein] dehydratase (COG0764; EC 4.2.1.59): PECL_RS00490 (WP_014214630.1, 146 aa), PECL_RS00525 (WP_014214637.1, 137 aa)
  a (3R)-hydroxyacyl-[ACP] = a (2E)-enoyl-[ACP] + H2O
- FabI, Enoyl-[acyl-carrier-protein] reductase (COG0623; EC 1.3.1.9): PECL_RS00545 (WP_014214641.1, 252 aa)
  a 2,3-saturated acyl-[ACP] + NAD(+) = a (2E)-enoyl-[ACP] + NADH + H(+)
- FabB, 3-oxoacyl-[acyl-carrier-protein] synthase (COG0304; EC 2.3.1.41): PECL_RS00515 (WP_014214635.1, 410 aa)
  a fatty acyl-[ACP] + malonyl-[ACP] + H(+) = a 3-oxoacyl-[ACP] + holo-[ACP] + CO2
- PaaJ, Acetyl-CoA acetyltransferase (COG0183; EC 2.3.1.9): PECL_RS07685 (WP_014216018.1, 387 aa)
  2 acetyl-CoA = acetoacetyl-CoA + CoA
- AcpP, Acyl carrier protein (COG0236): PECL_RS00500 (WP_014214632.1, 78 aa), PECL_RS04990 (WP_014215504.1, 80 aa)
Not found in this genome: AccC (COG0439), FadB (COG1250), CaiD (COG1024), CaiA (COG1960)
